D-Amino acid metabolism - Stenotrophomonas acidaminiphila
KEGG pathway sacz00470
Organism: Stenotrophomonas acidaminiphila (Prokaryotes > Bacteria > other Gammaproteobacteria > Stenotrophomonas)
The steps and any description are KEGG's general ones. This genome's genes are matched to them by orthology.
Class: Metabolism > Metabolism of other amino acids

Reactions
L-Arginine <=> D-Arginine (R00567, EC 5.1.1.10). Catalysed by amino-acid racemase: argR (AOT14_07650).
L-Alanine <=> D-Alanine (R00401, EC 5.1.1.1). Catalysed by alanine racemase: alr (AOT14_02870).
D-Alanine => D-Alanyl-D-alanine. ATP + 2 D-Alanine <=> ADP + Orthophosphate + D-Alanyl-D-alanine (R01150, EC 6.3.2.4). Catalysed by D-alanine-D-alanine ligase: ddl (AOT14_35060).
L-Glutamine <=> D-Glutamine (R00579, EC 5.1.1.10). Catalysed by amino-acid racemase: argR.
D-Glutamate => N-Acetyl-D-glutamate. D-Glutamate + Acetyl-CoA <=> N-Acetyl-D-glutamate + CoA (R13096, EC 2.3.1.-). Catalysed by D-glutamate N-acetyltransferase: AOT14_11660.
N-Acetyl-D-glutamate <=> N-Acetyl-L-glutamate (R13097, EC 5.1.1.25). Catalysed by L-Ala-D/L-Glu epimerase / N-acetyl-D-glutamate racemase: AOT14_00870, tcbD (AOT14_11670).
L-Serine <=> D-Serine (R00589, EC 5.1.1.10). Catalysed by amino-acid racemase: argR.
D-Serine <=> Pyruvate. D-Serine <=> Pyruvate + Ammonia (R00221, EC 4.3.1.18). Catalysed by D-serine dehydratase: AOT14_07780.
L-Ornithine <=> D-Ornithine (R00672, EC 5.1.1.10). Catalysed by amino-acid racemase: argR.
D-Phenylalanine => Phenylpyruvate. D-Phenylalanine + H2O + Quinone <=> Phenylpyruvate + Ammonia + Hydroquinone (R01374, EC 1.4.5.1). Catalysed by D-amino-acid dehydrogenase: dadA_1 (AOT14_02860), dadA_2 (AOT14_07670).
L-Cysteine <=> D-Cysteine (R00903, EC 5.1.1.10). Catalysed by amino-acid racemase: argR.
LL-2,6-Diaminoheptanedioate <=> meso-2,6-Diaminoheptanedioate (R02735, EC 5.1.1.7). Catalysed by diaminopimelate epimerase: dapF (AOT14_06680).
meso-2,6-Diaminoheptanedioate => L-Lysine. meso-2,6-Diaminoheptanedioate <=> L-Lysine + CO2 (R00451, EC 4.1.1.20). Catalysed by diaminopimelate decarboxylase: AOT14_00910; bifunctional diaminopimelate decarboxylase / aspartate kinase: AOT14_11440.
L-Lysine <=> D-Lysine (R00460, EC 5.1.1.10). Catalysed by amino-acid racemase: argR.
